MapMan bin: RNA processing > pre-mRNA splicing > U2-type-intron-specific major spliceosome > U2 small nuclear ribonucleoprotein particle (snRNP) > protein factor (U2B)
Species: Carpinus fangiana
Database: MapMan bin assignment (PLAZA 5.0)
Identifier: 16.2.1.2.2
Parent bin: RNA processing > pre-mRNA splicing > U2-type-intron-specific major spliceosome > U2 small nuclear ribonucleoprotein particle (snRNP)

Genes assigned to this bin (1):
- Cfa011789
